Myo-inositol biosynthesis in Tieghemostelium lacteum

Class: Polyol metabolism. Proteins placed by automatic annotation (unreviewed entries).

Sub-pathway: myo-inositol from D-glucose 6-phosphate
Step 1 of 2: inositol-3-phosphate synthase (EC 5.5.1.4). Genes: DLAC_01904 (A0A152A6N0)
  D-glucose 6-phosphate = 1D-myo-inositol 3-phosphate [RHEA:10716]
Step 2 of 2: inositol-phosphate phosphatase (EC 3.1.3.25); D-galactose 1-phosphate phosphatase (EC 3.1.3.94). Genes: DLAC_09602 (A0A151Z6S8)
  a myo-inositol phosphate + H2O = myo-inositol + phosphate [RHEA:24056]
  alpha-D-galactose 1-phosphate + H2O = D-galactose + phosphate [RHEA:29315]
